Organism: Thermosynechococcus sichuanensis E542. Proteins placed by automatic annotation (unreviewed entries).

Sub-pathway: UDP-alpha-D-glucuronate from UDP-alpha-D-glucose
Step 1 of 1: UDP-glucose 6-dehydrogenase (EC 1.1.1.22). Genes: D3A95_01860 (A0A3B7M9R4)
  UDP-alpha-D-glucose + 2 NAD(+) + H2O = UDP-alpha-D-glucuronate + 2 NADH + 3 H(+) [RHEA:23596]

Pathway: UDP-alpha-D-glucuronate biosynthesis (nucleotide-sugar biosynthesis) in Thermosynechococcus sichuanensis E542.
